MapMan bin: Secondary metabolism > terpenoids > mevalonate pathway
Species: Cyanidioschyzon merolae
Database: MapMan bin assignment (Mercator4 X4, Ensembl Plants 39)
Identifier: 9.1.1
Parent bin: Secondary metabolism > terpenoids
Child terms with annotated genes: Secondary metabolism > terpenoids > mevalonate pathway > acetyl-CoA C-acyltransferase (1); Secondary metabolism > terpenoids > mevalonate pathway > 3-hydroxy-3-methylglutaryl-CoA synthase (1); Secondary metabolism > terpenoids > mevalonate pathway > isopentenyl diphosphate isomerase (1); Secondary metabolism > terpenoids > mevalonate pathway > farnesyl diphosphate synthase (1)

Secondary metabolism > terpenoids > mevalonate pathway > acetyl-CoA C-acyltransferase (1):
CYME_CMA042C

Secondary metabolism > terpenoids > mevalonate pathway > 3-hydroxy-3-methylglutaryl-CoA synthase (1):
CYME_CMM189C

Secondary metabolism > terpenoids > mevalonate pathway > isopentenyl diphosphate isomerase (1):
- CYME_CMB062C (isopentenyl-diphosphate delta isomerase)

Secondary metabolism > terpenoids > mevalonate pathway > farnesyl diphosphate synthase (1):
CYME_CMM269C
